L-cysteine biosynthesis in Roseovarius azorensis

Class: Amino-acid biosynthesis. Proteins placed by automatic annotation (unreviewed entries).

Sub-pathway: L-cysteine from L-serine
Step 1 of 2: serine O-acetyltransferase (EC 2.3.1.30). Genes: SAMN05443999_101505 (A0A1H7HE27)
  L-serine + acetyl-CoA = O-acetyl-L-serine + CoA [RHEA:24560]
